Riboflavin biosynthesis in Clostridium chauvoei JF4335

Class: Cofactor biosynthesis. Proteins placed by automatic annotation (unreviewed entries).

Sub-pathway: 2-hydroxy-3-oxobutyl phosphate from D-ribulose 5-phosphate
Step 1 of 1: 3,4-dihydroxy-2-butanone-4-phosphate synthase (EC 4.1.99.12); GTP cyclohydrolase II (EC 3.5.4.25). Genes: ribBA (CCH01_16790, S6F0F6)
  D-ribulose 5-phosphate = (2S)-2-hydroxy-3-oxobutyl phosphate + formate + H(+) [RHEA:18457]
  GTP + 4 H2O = 2,5-diamino-6-hydroxy-4-(5-phosphoribosylamino)-pyrimidine + formate + 2 phosphate + 3 H(+) [RHEA:23704]

Sub-pathway: 5-amino-6-(D-ribitylamino)uracil from GTP
Step 2 of 4: diaminohydroxyphosphoribosylaminopyrimidine deaminase (EC 3.5.4.26); 5-amino-6-(5-phosphoribosylamino)uracil reductase (EC 1.1.1.193). Genes: CCH01_16810 (S6FAI2)
  2,5-diamino-6-hydroxy-4-(5-phosphoribosylamino)-pyrimidine + H2O + H(+) = 5-amino-6-(5-phospho-D-ribosylamino)uracil + NH4(+) [RHEA:21868]
  5-amino-6-(5-phospho-D-ribitylamino)uracil + NADP(+) = 5-amino-6-(5-phospho-D-ribosylamino)uracil + NADPH + H(+) [RHEA:17845]

Sub-pathway: riboflavin from 2-hydroxy-3-oxobutyl phosphate and 5-amino-6-(D-ribitylamino)uracil
Step 1 of 2: 6,7-dimethyl-8-ribityllumazine synthase (EC 2.5.1.78). Genes: ribH (CCH01_16770, S6ES82)
  (2S)-2-hydroxy-3-oxobutyl phosphate + 5-amino-6-(D-ribitylamino)uracil = 6,7-dimethyl-8-(1-D-ribityl)lumazine + phosphate + 2 H2O + H(+) [RHEA:26152]
